Pathway: Cornified envelope formation - Mucilaginibacter jinjuensis
KEGG pathway mjj04382
Organism: Mucilaginibacter jinjuensis (Prokaryotes > Bacteria > Bacteroidota > Mucilaginibacter)
Genes are placed on KEGG's reference pathway by orthology. The organism may not use every step.
Class: Organismal Systems > Development and regeneration

Genes
PQO05_15055: pyridoxal phosphate-dependent aminotransferase family protein [K00654; EC 2.3.1.50]
PQO05_03300: SDR family oxidoreductase [K04708; EC 1.1.1.102]
PQO05_18080: glycoside hydrolase family 30 beta sandwich domain-containing protein [K01201; EC 3.2.1.45]
PQO05_20450: glycoside hydrolase family 30 protein [K01201; EC 3.2.1.45]
PQO05_04045: C1 family peptidase [K01372; EC 3.4.22.40]
